Pathway: Bladder cancer - Myotis lucifugus (little brown bat)
KEGG pathway mlf05219
Organism: Myotis lucifugus (little brown bat) (Eukaryotes > Animals > Mammals > Chiroptera)
The steps and any description are KEGG's general ones. This genome's genes are matched to them by orthology.
Class: Human Diseases > Cancer: specific types

The urothelium covers the luminal surface of almost the entire urinary tract, extending from the renal pelvis, through the ureter and bladder, to the proximal urethra. The majority of urothelial carcinoma are bladder carcinomas, and urothelial carcinomas of the renal pelvis and ureter account for only approximately 7% of the total. Urothelial tumours arise and evolve through divergent phenotypic pathways. Some tumours progress from urothelial hyperplasia to low-grade non-invasive superficial papillary tumours. More aggressive variants arise either from flat, high-grade carcinoma in situ (CIS) and progress to invasive tumours, or they arise de novo as invasive tumours. Low-grade papillary tumors frequently show a constitutive activation of the receptor tyrosine kinase-Ras pathway, exhibiting activating mutations in the HRAS and fibroblast growth factor receptor 3 (FGFR3) genes. In contrast, CIS and invasive tumors frequently show alterations in the TP53 and RB genes and pathways. Invasion and metastases are promoted by several factors that alter the tumour microenvironment, including the aberrant expression of E-cadherins (E-cad), matrix metalloproteinases (MMPs), angiogenic factors such as vascular endothelial growth factor (VEGF).

[Interactions and regulation (reference wiring, genes placed by orthology)]
  RASSF1 has lost its interaction with KRAS/NRAS.
  KRAS/NRAS activates BRAF/RAF1/ARAF.
  BRAF/RAF1/ARAF activates MAP2K1/MAP2K2 by phosphorylation.
  MAP2K1/MAP2K2 activates MAPK1/MAPK3 by phosphorylation.
  MAPK1/MAPK3 activates RPS6KA5 by phosphorylation.
  DAPK3/DAPK1/DAPK2 has lost its interaction with MAPK1/MAPK3.
  102419422 [CDKN2A] has lost its interaction with MDM2.
  MDM2 inhibits TP53.
  CDKN1A has lost its interaction with the complex of CDK4 + CCND1.
  The complex of CDK4 + CCND1 phosphorylates RB1.
  102419422 [CDKN2A] has lost its interaction with the complex of CDK4 + CCND1.
  E2F1/E2F2/E2F3 dissociates from RB1.
  EGF activates ERBB2 and EGFR.

[Genes]
  TYMP (102425315): thymidine phosphorylase [K00758; EC 2.4.2.4]
  102426724: interstitial collagenase [K01388; EC 3.4.24.7]
  102432629: LOW QUALITY PROTEIN: interstitial collagenase-like [K01388; EC 3.4.24.7]
  MMP2 (102418715): 72 kDa type IV collagenase [K01398; EC 3.4.24.24]
  MMP9 (102417294): LOW QUALITY PROTEIN: matrix metalloproteinase-9 [K01403; EC 3.4.24.35]
  CDK4 (102431798): cyclin-dependent kinase 4 [K02089; EC 2.7.11.22]
  EGF (102424256): pro-epidermal growth factor [K04357]
  EGFR (102435209): epidermal growth factor receptor [K04361; EC 2.7.10.1]
  BRAF (102435241): LOW QUALITY PROTEIN: serine/threonine-protein kinase B-raf [K04365; EC 2.7.11.1]
  RAF1 (102434453): RAF proto-oncogene serine/threonine-protein kinase isoform X1 [K04366; EC 2.7.11.1]
  MAP2K1 (102417411): dual specificity mitogen-activated protein kinase kinase 1 isoform X2 [K04368; EC 2.7.12.2]
  MAP2K2 (102423748): dual specificity mitogen-activated protein kinase kinase 2 [K04369; EC 2.7.12.2]
  MAPK1 (102417755): mitogen-activated protein kinase 1 [K04371; EC 2.7.11.24]
  MAPK3 (102422236): mitogen-activated protein kinase 3 [K04371; EC 2.7.11.24]
  MYC (102426511): myc proto-oncogene protein [K04377]
  RPS6KA5 (102431961): ribosomal protein S6 kinase alpha-5 isoform X1 [K04445; EC 2.7.11.1]
  TP53 (102431418): cellular tumor antigen p53 isoform X2 [K04451]
  CCND1 (102441858): G1/S-specific cyclin-D1 isoform X1 [K04503]
  ERBB2 (102427788): receptor tyrosine-protein kinase erbB-2 [K05083; EC 2.7.10.1]
  VEGFA (102426433): vascular endothelial growth factor A isoform X1 [K05448]
  CDH1 (102430843): cadherin-1 isoform X2 [K05689]
  SRC (102430207): proto-oncogene tyrosine-protein kinase Src isoform X1 [K05704; EC 2.7.10.2]
  RB1 (102436007): LOW QUALITY PROTEIN: retinoblastoma-associated protein [K06618]
  E2F3 (102422093): transcription factor E2F3 isoform X1 [K06620]
  102419422: cyclin-dependent kinase inhibitor 2A [K06621]
  CDKN1A (102439094): cyclin-dependent kinase inhibitor 1 isoform X2 [K06625]
  MDM2 (102416898): E3 ubiquitin-protein ligase Mdm2 isoform X1 [K06643; EC 2.3.2.27]
  KRAS (102431999): GTPase KRas isoform X1 [K07827]
  NRAS (102430744): GTPase NRas [K07828]
  HBEGF (102429167): heparin-binding EGF-like growth factor [K08523]
  DAPK3 (102420311): death-associated protein kinase 3 [K08803; EC 2.7.11.1]
  DAPK1 (102422068): death-associated protein kinase 1 [K08803; EC 2.7.11.1]
  DAPK2 (102434407): death-associated protein kinase 2 isoform X2 [K08803; EC 2.7.11.1]
  ARAF (102420799): serine/threonine-protein kinase A-Raf [K08845; EC 2.7.11.1]
  E2F2 (102418995): transcription factor E2F2 [K09389]
  RASSF1 (102422877): ras association domain-containing protein 1 isoform X2 [K09850]
  CXCL8 (102428495): interleukin-8 [K10030]
  THBS1 (102441094): thrombospondin-1 [K16857]
  E2F1 (102421766): LOW QUALITY PROTEIN: transcription factor E2F1 [K17454]
  UPK3A (102434458): uroplakin-3a [K19520]
